(R)-mevalonate biosynthesis in Sphaeroforma arctica JP610

Class: Metabolic intermediate biosynthesis. Proteins placed by automatic annotation (unreviewed entries).

Sub-pathway: (R)-mevalonate from acetyl-CoA
Step 2 of 3: hydroxymethylglutaryl-CoA synthase (EC 2.3.3.10). Genes: SARC_02231 (A0A0L0G9E8)
  acetoacetyl-CoA + acetyl-CoA + H2O = (3S)-3-hydroxy-3-methylglutaryl-CoA + CoA + H(+) [RHEA:10188]
